# Protein homeostasis > ubiquitin-proteasome system > ubiquitin-fold protein conjugation > Cullin-based ubiquitylation complexes > CUL3-BTB E3 ubiquitin ligase complexes > BTB/POZ substrate adaptor activities > substrate adaptor (BPM)

Organism: Schrenkiella parvula
Source: MapMan bin assignment (PLAZA 5.0)

Genes assigned to this bin (5):
- Sp3g02710
- Sp3g05130
- Sp4g22030
- Sp6g23520
- Sp6g25390

Identifier: 19.2.2.8.2.2.6
Parent bin: Protein homeostasis > ubiquitin-proteasome system > ubiquitin-fold protein conjugation > Cullin-based ubiquitylation complexes > CUL3-BTB E3 ubiquitin ligase complexes > BTB/POZ substrate adaptor activities
